One subsystem of AGORA2 Bacillus paralicheniformis ATCC 9945a, a genome-scale metabolic model of Bacillus paralicheniformis ATCC 9945a, version 2.01: 34 reactions and 44 genes.

1. 6-phospho-beta-glucosidase, EC 3.2.1.86
   Water + Salicin 6-phosphate → 2-(Hydroxymethyl)phenol + D-Glucose 6-phosphate  (cytosol)
   Genes: BALI_RS01750 or BALI_RS20735 or BALI_RS13960 or BALI_RS01995 or BALI_RS13990 or BALI_RS20190 or BALI_RS20665
   MetaNetX MNXR68225

2. alpha-D-Glucose 6-phosphate ketol-isomerase, EC 5.3.1.9
   D-Glucose 6-phosphate ⇌ beta-D-glucose 6-phosphate  (cytosol)
   Genes: BALI_RS16665
   MetaNetX MNXR69084

3. beta-D-Glucose 6-phosphate ketol-isomerase, EC 5.3.1.9
   beta-D-glucose 6-phosphate ⇌ D-Fructose 6-phosphate  (cytosol)
   Genes: BALI_RS16665
   MetaNetX MNXR82946

4. Phosphofructokinase, EC 2.7.1.11
   ATP + D-Fructose 6-phosphate → ADP + D-Fructose 1,6-bisphosphate + proton  (cytosol)
   Genes: BALI_RS15445
   MetaNetX MNXR102507

5. Fructose-Bisphosphate Aldolase, EC 4.1.2.13
   D-Fructose 1,6-bisphosphate ⇌ Dihydroxyacetone phosphate + Glyceraldehyde 3-phosphate  (cytosol)
   Genes: BALI_RS19580
   Rhea 14732; KEGG R01068; MetaNetX MNXR99459

6. Triose-Phosphate Isomerase, EC 5.3.1.1
   Dihydroxyacetone phosphate ⇌ Glyceraldehyde 3-phosphate  (cytosol)
   Genes: BALI_RS20885 or BALI_RS18060
   KEGG R01015; MetaNetX MNXR104918

7. Glyceraldehyde-3-Phosphate Dehydrogenase, EC 1.2.1.12, 1.2.1.59
   Glyceraldehyde 3-phosphate + Nicotinamide adenine dinucleotide + hydrogenphosphate ⇌ 3-Phospho-D-glyceroyl phosphate + proton + Nicotinamide adenine dinucleotide - reduced  (cytosol)
   Genes: BALI_RS18070
   Rhea 10303; KEGG R01061; MetaNetX MNXR100040

8. Acylphosphatase, EC 3.6.1.7
   3-Phospho-D-glyceroyl phosphate + Water → 3-Phospho-D-glycerate + proton + hydrogenphosphate  (cytosol)
   Genes: BALI_RS04385
   KEGG R01515; MetaNetX MNXR95410

9. Phosphoglycerate Kinase, EC 2.7.2.3
   3-Phospho-D-glycerate + ATP ⇌ 3-Phospho-D-glyceroyl phosphate + ADP  (cytosol)
   Genes: BALI_RS18065
   Rhea 14804; KEGG R01512; MetaNetX MNXR102538

10. D-Glyceraldehyde-3-phosphate:NADP+ oxidoreductase(phosphorylating), EC 1.2.1.13, 1.2.1.59
   Glyceraldehyde 3-phosphate + Nicotinamide adenine dinucleotide phosphate + hydrogenphosphate ⇌ 3-Phospho-D-glyceroyl phosphate + proton + Nicotinamide adenine dinucleotide phosphate - reduced  (cytosol)
   Genes: BALI_RS15355
   MetaNetX MNXR50925

11. Phosphoglycerate Mutase, EC 5.4.2.1, 5.4.2.11, 5.4.2.12
   D-Glycerate 2-phosphate ⇌ 3-Phospho-D-glycerate  (cytosol)
   Genes: BALI_RS18055
   Rhea 15904; KEGG R01518; MetaNetX MNXR102547

12. Fructose-Bisphosphatase, EC 3.1.3.11
   D-Fructose 1,6-bisphosphate + Water → D-Fructose 6-phosphate + hydrogenphosphate  (cytosol)
   Genes: BALI_RS19565 or BALI_RS21170
   MetaNetX MNXR99465

13. Glucose-6-Phosphate Isomerase, EC 5.3.1.9
   D-Glucose 6-phosphate ⇌ D-Fructose 6-phosphate  (cytosol)
   Genes: BALI_RS16665
   MetaNetX MNXR102535

14. phosphoglucomutase, EC 5.4.2.2
   beta D-Glucose 1-phosphate ⇌ beta-D-glucose 6-phosphate  (cytosol)
   Genes: BALI_RS03705
   MetaNetX MNXR6562

15. Salicin 6 phosphate glucohydrolase, EC 3.2.1.86
   Water + Salicin 6-phosphate → 2-(Hydroxymethyl)phenol + beta-D-glucose 6-phosphate  (cytosol)
   Genes: BALI_RS13990 or BALI_RS20190 or BALI_RS20665 or BALI_RS01750 or BALI_RS20735 or BALI_RS13960 or BALI_RS01995
   MetaNetX MNXR54928

16. Arbutin 6-phosphate glucohydrolase, EC 3.2.1.86
   Arbutin 6-phosphate + Water → D-Glucose 6-phosphate + Hydroquinone  (cytosol)
   Genes: BALI_RS13990 or BALI_RS20665 or BALI_RS20190 or BALI_RS20735 or BALI_RS01750 or BALI_RS01995 or BALI_RS13960
   MetaNetX MNXR80352

17. Arbutin 6-phosphate glucohydrolase, EC 3.2.1.86
   Arbutin 6-phosphate + Water → beta-D-glucose 6-phosphate + Hydroquinone  (cytosol)
   Genes: BALI_RS13990 or BALI_RS20190 or BALI_RS20665 or BALI_RS20735 or BALI_RS01750 or BALI_RS01995 or BALI_RS13960
   MetaNetX MNXR79708

18. alcohol dehydrogenase (ethanol), EC 1.1.1.1, 1.1.1.71
   Ethanol + Nicotinamide adenine dinucleotide ⇌ Acetaldehyde + proton + Nicotinamide adenine dinucleotide - reduced  (cytosol)
   Genes: BALI_RS18250 or BALI_RS17535 or BALI_RS21135 or BALI_RS05405 or BALI_RS10495
   Rhea 25293; KEGG R00754; MetaNetX MNXR95725

19. Aldehyde Dehydrogenase (Acetaldehyde, NAD), EC 1.2.1.3, 1.2.1.5
   Acetaldehyde + Water + Nicotinamide adenine dinucleotide → Acetate + 2 proton + Nicotinamide adenine dinucleotide - reduced  (cytosol)
   Genes: BALI_RS11330 or BALI_RS04190 or BALI_RS19820
   Rhea 25297; KEGG R00710; MetaNetX MNXR95749

20. Acetyl Coenzyme A Synthetase, EC 6.2.1.1
   Acetate + ATP + Coenzyme A → Acetyl-CoA + AMP + Diphosphate  (cytosol)
   Genes: BALI_RS15640
   Rhea 23179; KEGG R00235; MetaNetX MNXR95413

21. pyruvate dehydrogenase (dihydrolipoamide) reversible, EC 2.3.1.12
   S-Acetyldihydrolipoamide + Coenzyme A ⇌ Acetyl-CoA + dihydrolipoamide  (cytosol)
   Genes: BALI_RS08365 or BALI_RS04710
   MetaNetX MNXR55828

22. pyruvate dehydrogenase (dihydrolipoamide dehydrogenase), EC 1.8.1.4
   dihydrolipoamide + Nicotinamide adenine dinucleotide → proton + lipoamide + Nicotinamide adenine dinucleotide - reduced  (cytosol)
   Genes: BALI_RS12985 or BALI_RS08370 or BALI_RS04715
   MetaNetX MNXR55548

23. aldehyde dehydrogenase D glyceraldehyde NAD
   D-Glyceraldehyde + Water + Nicotinamide adenine dinucleotide → D-glycerate + 2 proton + Nicotinamide adenine dinucleotide - reduced  (cytosol)
   Genes: BALI_RS19820 or BALI_RS04190 or BALI_RS11330

24. 6-phospho-beta-glucosidase, EC 3.2.1.86
   6-Phospho-beta-D-glucosyl-(1,4)-D-glucose + Water → D-Glucose 6-phosphate + D-glucose  (cytosol)
   Genes: BALI_RS13960 or BALI_RS01995 or BALI_RS01750 or BALI_RS20735 or BALI_RS20190 or BALI_RS20665 or BALI_RS13990
   MetaNetX MNXR93692

25. aldose 1-epimerase (glucose), reversible, EC 5.1.3.3
   beta D-glucose ⇌ D-glucose  (cytosol)
   Genes: BALI_RS05675
   MetaNetX MNXR93728

26. Hexokinase (D-Glucose:ATP), EC 2.7.1.1, 2.7.1.2
   ATP + D-glucose → ADP + D-Glucose 6-phosphate + proton  (cytosol)
   Genes: BALI_RS13380
   Rhea 17828; KEGG R00299; MetaNetX MNXR100612

27. Enolase, EC 4.2.1.11
   D-Glycerate 2-phosphate ⇌ Water + Phosphoenolpyruvate  (cytosol)
   Genes: BALI_RS18050
   Rhea 10167; KEGG R00658; MetaNetX MNXR97932

28. Pyruvate Kinase, EC 2.7.1.40
   ADP + proton + Phosphoenolpyruvate → ATP + Pyruvate  (cytosol)
   Genes: BALI_RS15440
   Rhea 18160; KEGG R00200; MetaNetX MNXR103371

29. L-Lactate Dehydrogenase, EC 1.1.1.27
   L-lactate + Nicotinamide adenine dinucleotide ⇌ proton + Nicotinamide adenine dinucleotide - reduced + Pyruvate  (cytosol)
   Genes: BALI_RS01890
   Rhea 23447; KEGG R00703; MetaNetX MNXR101040

30. phosphoenolpyruvate synthase, EC 2.7.9.2
   ATP + Water + Pyruvate → AMP + 2 proton + Phosphoenolpyruvate + hydrogenphosphate  (cytosol)
   Genes: BALI_RS10915
   MetaNetX MNXR4414

31. fructose-1-phosphate kinase, EC 2.7.1.56
   ATP + D-Fructose 1-phosphate → ADP + D-Fructose 1,6-bisphosphate + proton  (cytosol)
   Genes: (BALI_RS17770 or BALI_RS08255) and BALI_RS17770
   MetaNetX MNXR2301

32. glucose-1-phosphate adenylyltransferase, EC 2.7.7.27
   ATP + D-Glucose 1-phosphate + proton → ADP alpha-D-glucoside(2-) + Diphosphate  (cytosol)
   Genes: BALI_RS16195 and BALI_RS16200
   MetaNetX MNXR33815

33. ATPD-glucose 6-phosphotransferase, EC 2.7.1.1
   ATP + beta D-glucose → ADP + beta-D-glucose 6-phosphate + proton  (cytosol)
   Genes: BALI_RS13380
   MetaNetX MNXR5673

34. Phosphofructokinase, EC 2.7.1.11
   ATP + D-Tagatose 6-phosphate → ADP + proton + D-Tagatose 1,6-biphosphate  (cytosol)
   Genes: ((BALI_RS08255 or BALI_RS17770) and BALI_RS17770) or BALI_RS15445
   MetaNetX MNXR4173

Genes: BALI_RS01750, BALI_RS20735, BALI_RS13960, BALI_RS01995, BALI_RS13990, BALI_RS20190, BALI_RS20665, BALI_RS15640, BALI_RS04385, BALI_RS18250, BALI_RS17535, BALI_RS21135, BALI_RS05405, BALI_RS10495, BALI_RS11330, BALI_RS04190, BALI_RS19820, BALI_RS18050, BALI_RS19580, BALI_RS19565, BALI_RS21170, BALI_RS17770, BALI_RS08255, BALI_RS16665, BALI_RS05675, BALI_RS18070, BALI_RS15355, BALI_RS16195, BALI_RS16200, BALI_RS13380, BALI_RS01890, BALI_RS08365, BALI_RS04710, BALI_RS12985, BALI_RS08370, BALI_RS04715, BALI_RS15445, BALI_RS18065, BALI_RS18055, BALI_RS03705, BALI_RS10915, BALI_RS15440, BALI_RS20885, BALI_RS18060

Subsystem: Glycolysis/gluconeogenesis